Gut microbiome atlas model msp_0552: Transport
Organism: unclassified Oscillospiraceae (metagenomic species pangenome msp_0552)
159 reactions.
The model file names no subsystems; reactions are grouped by the subsystem or pathway that their identifiers have in BiGG, VMH, KEGG or MetaCyc, so a group may be only a fragment of its pathway.

1. t_Cl
   Cl- [boundary] <-> Cl- [cytosol]

2. t_Sulfate
   Sulfate [boundary] <-> Sulfate [cytosol]

3. t_Cu2+
   Cu2+ [boundary] <-> Cu2+ [cytosol]

4. t_Mg
   Mg [boundary] <-> Mg [cytosol]

5. t_Ca2+
   Ca2+ [boundary] <-> Ca2+ [cytosol]

6. t_NH3
   NH3 [boundary] <-> NH3 [cytosol]

7. t_H2O
   H2O [boundary] <-> H2O [cytosol]

8. t_Biomass
   Biomass [boundary] <-> Biomass [cytosol]

9. t_Butyrate
   Butyrate [boundary] <-> Butyrate [cytosol]

10. t_D-Lactate
   D-Lactate [boundary] <-> D-Lactate [cytosol]

11. t_Ethanol
   Ethanol [boundary] <-> Ethanol [cytosol]

12. t_Formate
   Formate [boundary] <-> Formate [cytosol]

13. t_H2
   H2 [boundary] <-> H2 [cytosol]

14. t_L-Lactate
   L-Lactate [boundary] <-> L-Lactate [cytosol]

15. t_Nitrite
   Nitrite [boundary] <-> Nitrite [cytosol]

16. t_Phosphate
   Phosphate [boundary] <-> Phosphate [cytosol]

17. t_Propionate
   Propionate [boundary] <-> Propionate [cytosol]

18. t_O2
   O2 [boundary] <-> O2 [cytosol]

19. t_D-Glucose
   D-Glucose [boundary] <-> D-Glucose [cytosol]

20. t_CO2
   CO2 [boundary] <-> CO2 [cytosol]

21. t_Acetate
   Acetate [boundary] <-> Acetate [cytosol]

22. t_Succinate
   Succinate [boundary] <-> Succinate [cytosol]

23. t_(S,S)-2,3-Butanediol
   (S,S)-2,3-Butanediol [boundary] <-> (S,S)-2,3-Butanediol [cytosol]

24. t_H2S
   H2S [boundary] <-> H2S [cytosol]

25. t_Fe2
   Fe2+ [boundary] <-> Fe2+ [cytosol]

26. t_fe3
   fe3 [boundary] <-> fe3 [cytosol]

27. t_Acetaldehyde
   Acetaldehyde [boundary] <-> Acetaldehyde [cytosol]

28. t_Adenosine
   Adenosine [boundary] <-> Adenosine [cytosol]

29. t_Allantoin
   Allantoin [boundary] <-> Allantoin [cytosol]

30. t_AMP
   AMP [boundary] <-> AMP [cytosol]

31. t_Amylotriose
   Amylotriose [boundary] <-> Amylotriose [cytosol]

32. t_BIOT
   BIOT [boundary] <-> BIOT [cytosol]

33. t_Choline
   Choline [boundary] <-> Choline [cytosol]

34. t_Cytidine
   Cytidine [boundary] <-> Cytidine [cytosol]

35. t_Cytosine
   Cytosine [boundary] <-> Cytosine [cytosol]

36. t_DAlanine
   D-Alanine [boundary] <-> D-Alanine [cytosol]

37. t_Deoxyadenosine
   Deoxyadenosine [boundary] <-> Deoxyadenosine [cytosol]

38. t_Deoxycytidine
   Deoxycytidine [boundary] <-> Deoxycytidine [cytosol]

39. t_Deoxyguanosine
   Deoxyguanosine [boundary] <-> Deoxyguanosine [cytosol]

40. t_Deoxyinosine
   Deoxyinosine [boundary] <-> Deoxyinosine [cytosol]

41. t_Deoxyuridine
   Deoxyuridine [boundary] <-> Deoxyuridine [cytosol]

42. t_DRibose
   D-Ribose [boundary] <-> D-Ribose [cytosol]

43. t_DSerine
   D-Serine [boundary] <-> D-Serine [cytosol]

44. t_GLUM
   GLUM [boundary] <-> GLUM [cytosol]

45. t_Glycerol
   Glycerol [boundary] <-> Glycerol [cytosol]

46. t_GSH
   GSH [boundary] <-> GSH [cytosol]

47. t_Guanine
   Guanine [boundary] <-> Guanine [cytosol]

48. t_H2S2O3
   H2S2O3 [boundary] <-> H2S2O3 [cytosol]

49. t_Heme
   Heme [boundary] <-> Heme [cytosol]

50. t_Homocysteine
   Homocysteine [boundary] <-> Homocysteine [cytosol]

51. t_HYXN
   HYXN [boundary] <-> HYXN [cytosol]

52. t_Inosine
   Inosine [boundary] <-> Inosine [cytosol]

53. t_LACT
   LACT [boundary] <-> LACT [cytosol]

54. t_LAlanine
   L-Alanine [boundary] <-> L-Alanine [cytosol]

55. t_LArabinose
   L-Arabinose [boundary] <-> L-Arabinose [cytosol]

56. t_LArginine
   L-Arginine [boundary] <-> L-Arginine [cytosol]

57. t_LAsparagine
   L-Asparagine [boundary] <-> L-Asparagine [cytosol]

58. t_LAspartate
   L-Aspartate [boundary] <-> L-Aspartate [cytosol]

59. t_LCysteine
   L-Cysteine [boundary] <-> L-Cysteine [cytosol]

60. t_LGlutamate
   L-Glutamate [boundary] <-> L-Glutamate [cytosol]

61. t_LGlutamine
   L-Glutamine [boundary] <-> L-Glutamine [cytosol]

62. t_LHistidine
   L-Histidine [boundary] <-> L-Histidine [cytosol]

63. t_LInositol
   L-Inositol [boundary] <-> L-Inositol [cytosol]

64. t_LIsoleucine
   L-Isoleucine [boundary] <-> L-Isoleucine [cytosol]

65. t_LLeucine
   L-Leucine [boundary] <-> L-Leucine [cytosol]

66. t_LLysine
   L-Lysine [boundary] <-> L-Lysine [cytosol]

67. t_LMethionine
   L-Methionine [boundary] <-> L-Methionine [cytosol]

68. t_LPhenylalanine
   L-Phenylalanine [boundary] <-> L-Phenylalanine [cytosol]

69. t_LThreonine
   L-Threonine [boundary] <-> L-Threonine [cytosol]

70. t_LTryptophan
   L-Tryptophan [boundary] <-> L-Tryptophan [cytosol]

71. t_LTyrosine
   L-Tyrosine [boundary] <-> L-Tyrosine [cytosol]

72. t_LValine
   L-Valine [boundary] <-> L-Valine [cytosol]

73. t_Maltose
   Maltose [boundary] <-> Maltose [cytosol]

74. t_Niacin
   Niacin [boundary] <-> Niacin [cytosol]

75. t_Ornithine
   Ornithine [boundary] <-> Ornithine [cytosol]

76. t_PPi
   PPi [boundary] <-> PPi [cytosol]

77. t_Pyridoxol
   Pyridoxol [boundary] <-> Pyridoxol [cytosol]

78. t_XAN
   XAN [boundary] <-> XAN [cytosol]

79. t_(R)3Hydroxybutanoate
   (R)-3-Hydroxybutanoate [boundary] <-> (R)-3-Hydroxybutanoate [cytosol]

80. t_1,3Propanediol
   1,3-Propanediol [boundary] <-> 1,3-Propanediol [cytosol]

81. t_5Deoxyadenosine
   5'-Deoxyadenosine [boundary] <-> 5'-Deoxyadenosine [cytosol]

82. t_Acetoacetate
   Acetoacetate [boundary] <-> Acetoacetate [cytosol]

83. t_BET
   BET [boundary] <-> BET [cytosol]

84. t_Calomide
   Calomide [boundary] <-> Calomide [cytosol]

85. t_Cbl
   Cbl [boundary] <-> Cbl [cytosol]

86. t_Citrate
   Citrate [boundary] <-> Citrate [cytosol]

87. t_CysGly
   Cys-Gly [boundary] <-> Cys-Gly [cytosol]

88. t_Glycine
   Glycine [boundary] <-> Glycine [cytosol]

89. t_Glycolaldehyde
   Glycolaldehyde [boundary] <-> Glycolaldehyde [cytosol]

90. t_LProline
   L-Proline [boundary] <-> L-Proline [cytosol]

91. t_Maltohexaose
   Maltohexaose [boundary] <-> Maltohexaose [cytosol]

92. t_Methanol
   Methanol [boundary] <-> Methanol [cytosol]

93. t_NAcetylDglucosamine
   N-Acetyl-D-glucosamine [boundary] <-> N-Acetyl-D-glucosamine [cytosol]

94. t_PM
   PM [boundary] <-> PM [cytosol]

95. t_Putrescine
   Putrescine [boundary] <-> Putrescine [cytosol]

96. t_Pyridoxal
   Pyridoxal [boundary] <-> Pyridoxal [cytosol]

97. t_Riboflavin
   Riboflavin [boundary] <-> Riboflavin [cytosol]

98. t_Sorbitol
   Sorbitol [boundary] <-> Sorbitol [cytosol]

99. t_Spermidine
   Spermidine [boundary] <-> Spermidine [cytosol]

100. t_Sucrose
   Sucrose [boundary] <-> Sucrose [cytosol]

101. t_Taurine
   Taurine [boundary] <-> Taurine [cytosol]

102. t_Thiamin
   Thiamin [boundary] <-> Thiamin [cytosol]

103. t_Thymidine
   Thymidine [boundary] <-> Thymidine [cytosol]

104. t_Thyminose
   Thyminose [boundary] <-> Thyminose [cytosol]

105. t_TRHL
   TRHL [boundary] <-> TRHL [cytosol]

106. t_Uracil
   Uracil [boundary] <-> Uracil [cytosol]

107. t_Uridine
   Uridine [boundary] <-> Uridine [cytosol]

108. t_Mn2+
   Mn2+ [boundary] <-> Mn2+ [cytosol]

109. t_Formaldehyde
   Formaldehyde [boundary] <-> Formaldehyde [cytosol]

110. t_Fumarate
   Fumarate [boundary] <-> Fumarate [cytosol]

111. t_Oxidized glutathione
   Oxidized glutathione [boundary] <-> Oxidized glutathione [cytosol]

112. t_Adenine
   Adenine [boundary] <-> Adenine [cytosol]

113. t_Nicotinamide
   Nicotinamide [boundary] <-> Nicotinamide [cytosol]

114. t_Co2+
   Co2+ [boundary] <-> Co2+ [cytosol]

115. t_D-Glutamate
   D-Glutamate [boundary] <-> D-Glutamate [cytosol]

116. t_Chorismate
   Chorismate [boundary] <-> Chorismate [cytosol]

117. t_Folate
   Folate [boundary] <-> Folate [cytosol]

118. t_N-Acetyl-D-mannosamine
   N-Acetyl-D-mannosamine [boundary] <-> N-Acetyl-D-mannosamine [cytosol]

119. t_Siroheme
   Siroheme [boundary] <-> Siroheme [cytosol]

120. t_Menaquinone 7
   Menaquinone 7 [boundary] <-> Menaquinone 7 [cytosol]

121. NADH dehydrogenase (menaquinone-7 & 4 protons), EC 1.6.5.3
   NADH [cytosol] + 5 H+ [cytosol] + Menaquinone 7 [cytosol] -> NAD [cytosol] + mql7 [cytosol] + 4 H+ [extracellularC]

122. NADH dehydrogenase (Menaquinone 7 & 2 protons)
   NADH [cytosol] + 3 H+ [cytosol] + Menaquinone 7 [cytosol] -> NAD [cytosol] + mql7 [cytosol] + 2 H+ [extracellularC]

123. t_2-Demethylmenaquinone 8
   2-Demethylmenaquinone 8 [boundary] <-> 2-Demethylmenaquinone 8 [cytosol]

124. NADH dehydrogenase (demethylmenaquinone-8 & 3 protons) (periplasm), EC 1.6.5.3
   NADH [cytosol] + 2-Demethylmenaquinone 8 [cytosol] + H+ [extracellularC] -> NAD [cytosol] + 2-Demethylmenaquinol 8 [cytosol]

125. NADH dehydrogenase (demethylmenaquinone-8 & 2.8 protons), EC 1.6.5.3
   NADH [cytosol] + 3.8 H+ [cytosol] + 2-Demethylmenaquinone 8 [cytosol] -> NAD [cytosol] + 2-Demethylmenaquinol 8 [cytosol] + 2.8 H+ [extracellularC]

126. t_Menaquinone 8
   Menaquinone 8 [boundary] <-> Menaquinone 8 [cytosol]

127. NADH dehydrogenase (menaquinone-8 & 3 protons) (periplasm), EC 1.6.5.3
   NADH [cytosol] + 4 H+ [cytosol] + Menaquinone 8 [cytosol] -> NAD [cytosol] + Menaquinol 8 [cytosol] + 3 H+ [extracellularC]

128. NADH dehydrogenase (menaquinone-8 & 2 protons), EC 1.6.5.3
   NADH [cytosol] + 3 H+ [cytosol] + Menaquinone 8 [cytosol] -> NAD [cytosol] + Menaquinol 8 [cytosol] + 2 H+ [extracellularC]

129. t_Ubiquinone-8
   Ubiquinone-8 [boundary] <-> Ubiquinone-8 [cytosol]

130. t_2-Oxobutyrate
   2-Oxobutyrate [boundary] <-> 2-Oxobutyrate [cytosol]

131. t_3MOP
   3MOP [boundary] <-> 3MOP [cytosol]

132. t_Neu5Ac
   Neu5Ac [boundary] <-> Neu5Ac [cytosol]

133. t_Glycerol-3-phosphate
   Glycerol-3-phosphate [boundary] <-> Glycerol-3-phosphate [cytosol]

134. t_H+
   H+ [boundary] <-> H+ [cytosol]

135. t_indol
   indol [boundary] <-> indol [cytosol]

136. t_Nicotinamide ribonucleotide
   Nicotinamide ribonucleotide [boundary] <-> Nicotinamide ribonucleotide [cytosol]

137. t_PAN
   PAN [boundary] <-> PAN [cytosol]

138. t_Pyridoxal phosphate
   Pyridoxal phosphate [boundary] <-> Pyridoxal phosphate [cytosol]

139. t_Zn2+
   Zn2+ [boundary] <-> Zn2+ [cytosol]

140. t_1,2-Diacyl-sn-glycerol dioctadecanoyl
   1,2-Diacyl-sn-glycerol dioctadecanoyl [boundary] <-> 1,2-Diacyl-sn-glycerol dioctadecanoyl [cytosol]

141. t_meso-2,6-Diaminopimelate
   meso-2,6-Diaminopimelate [boundary] <-> meso-2,6-Diaminopimelate [cytosol]

142. t_L-Serine
   L-Serine [boundary] <-> L-Serine [cytosol]

143. t_D-Fructose
   D-Fructose [boundary] <-> D-Fructose [cytosol]

144. t_D-Mannose
   D-Mannose [boundary] <-> D-Mannose [cytosol]

145. t_beta D-Galactose
   beta D-Galactose [boundary] <-> beta D-Galactose [cytosol]

146. t_L-Fucose
   L-Fucose [boundary] <-> L-Fucose [cytosol]

147. t_Starch
   Starch [boundary] <-> Starch [cytosol]

148. t_octanoate
   octanoate [boundary] <-> octanoate [cytosol]

149. t_Melibiose
   Melibiose [boundary] <-> Melibiose [cytosol]

150. t_Amylose
   Amylose [boundary] <-> Amylose [cytosol]

151. t_Raffinose_Melitose
   Melitose [boundary] <-> Melitose [cytosol]

152. t_Isovaleric_acid
   Isovaleric acid [boundary] <-> Isovaleric acid [cytosol]

153. t_H2O2
   H2O2 [boundary] <-> H2O2 [cytosol]

154. NADH dehydrogenase (ubiquinone-8 & 3 protons) (periplasm), EC 1.6.5.3
   NADH [cytosol] + 4 H+ [cytosol] + Ubiquinone-8 [cytosol] -> NAD [cytosol] + Ubiquinol-8 [cytosol] + 3 H+ [extracellularC]

155. NADH:ubiquinone oxidoreductase, EC 1.6.5.3, 1.6.99.3
   QH2 [cytosol] -> Q [cytosol] + 2 H+ [extracellularC]

156. NADH dehydrogenase (ubiquinone-8 & 4 protons), EC 1.6.5.3
   NADH [cytosol] + 5 H+ [cytosol] + Ubiquinone-8 [cytosol] -> NAD [cytosol] + Ubiquinol-8 [cytosol] + 4 H+ [extracellularC]

157. NADH dehydrogenase (methylmenaquinone-7 & 4 protons), EC 1.6.5.3
   NADH [cytosol] + 5 H+ [cytosol] + methylmenaquinone 7 [cytosol] -> NAD [cytosol] + methymenaquinol 7 [cytosol] + 4 H+ [extracellularC]

158. NADH dehydrogenase (ubiquinone-8 & 3.5 protons), EC 1.6.5.3
   NADH [cytosol] + 4.5 H+ [cytosol] + Ubiquinone-8 [cytosol] -> NAD [cytosol] + Ubiquinol-8 [cytosol] + 3.5 H+ [extracellularC]

159. t_Sulfite
   Sulfite [boundary] <-> Sulfite [cytosol]